Lipoprotein biosynthesis (diacylglyceryl transfer) in Phaeocystidibacter marisrubri

Class: Protein modification. Proteins placed by automatic annotation (unreviewed entries).

Member: phosphatidylglycerol--prolipoprotein diacylglyceryl transferase (EC 2.5.1.145). Genes: lgt (F8C82_08455, A0A6L3ZDH0)
  L-cysteinyl-[prolipoprotein] + a 1,2-diacyl-sn-glycero-3-phospho-(1'-sn-glycerol) = an S-1,2-diacyl-sn-glyceryl-L-cysteinyl-[prolipoprotein] + sn-glycerol 1-phosphate + H(+) [RHEA:56712]
